RNA biosynthesis > RNA polymerase II-dependent transcription > transcription co-activation > TFIId complex > component SPT3/TAF13
Ananas comosus, MapMan bin assignment (PLAZA 5.0)

Identifier: 15.3.4.2.8
Parent bin: RNA biosynthesis > RNA polymerase II-dependent transcription > transcription co-activation > TFIId complex

Genes assigned to this bin (1):
- Aco007384
